# Spsb3
Organism: Mus musculus (translated from human by orthology)
Evidence: text mining, prediction, high-throughput screens or automatic expansion of pathway diagrams; not curated as such by hand
Identifier: Q571F5
Protein name: SPRY domain-containing SOCS box protein 3

Text-mined or predicted regulation:
Fos (Protein c-Fos) regulates transcription of Spsb3 [ENCODE-proximal, PAZAR, DoRothEA confidence D; PMID 20139302]
Transcription factors without a cited paper, each regulates transcription of Spsb3: Cebpz, Esr2, Irf3, Mbd2, Pax6 [ReMap, DoRothEA confidence D]; Ctcf, Ep300 [ENCODE-distal]; Egr1, Esr1, Ets1, Hnf4a, Tfap2c [PAZAR, DoRothEA confidence D]; Gabpa, Nfya, Nfyb, Sp1, Sp2 [ENCODE-proximal]